D-ribose degradation in Micromonospora kangleipakensis

Class: Carbohydrate metabolism. Proteins placed by automatic annotation (unreviewed entries).

Sub-pathway: D-ribose 5-phosphate from beta-D-ribopyranose
Step 2 of 2: ribokinase (EC 2.7.1.15). Genes: rbsK (EV384_4162, A0A4Q8BCM2), rbsK (EV384_2265, A0A4V2GCY9)
  D-ribose + ATP = D-ribose 5-phosphate + ADP + H(+) [RHEA:13697]

Not placed at a step:
Member: deoxyribokinase (EC 2.7.1.229). Genes: deoK (EV384_4624, A0A4Q8BEB8)
  2-deoxy-D-ribose + ATP = 2-deoxy-D-ribose 5-phosphate + ADP + H(+) [RHEA:30871]
